Organism: Mycolicibacterium brumae. Proteins placed by automatic annotation (unreviewed entries).

Sub-pathway: D-glyceraldehyde 3-phosphate and beta-D-fructose 6-phosphate from D-ribose 5-phosphate and D-xylulose 5-phosphate (non-oxidative stage)
Step 2 of 3: transaldolase (EC 2.2.1.2). Genes: tal (CQY22_010610, A0A2G5PAF6)
  D-sedoheptulose 7-phosphate + D-glyceraldehyde 3-phosphate = D-erythrose 4-phosphate + beta-D-fructose 6-phosphate [RHEA:17053]

Sub-pathway: D-ribulose 5-phosphate from D-glucose 6-phosphate (oxidative stage)
Step 1 of 3: glucose-6-phosphate dehydrogenase (NADP(+)) (EC 1.1.1.49); glucose-6-phosphate dehydrogenase [NAD(P)(+)] (EC 1.1.1.363). Genes: zwf (CQY22_010605, A0A2G5P9K8)
  D-glucose 6-phosphate + NADP(+) = 6-phospho-D-glucono-1,5-lactone + NADPH + H(+) [RHEA:15841]
Step 2 of 3: 6-phosphogluconolactonase (EC 3.1.1.31). Genes: pgl (CQY22_010595, A0A2G5P9K5)
  6-phospho-D-glucono-1,5-lactone + H2O = 6-phospho-D-gluconate + H(+) [RHEA:12556]
Step 3 of 3: phosphogluconate dehydrogenase (NADP(+)-dependent, decarboxylating) (EC 1.1.1.44). Genes: CQY22_000960 (A0A2G5PGW7)
  6-phospho-D-gluconate + NADP(+) = D-ribulose 5-phosphate + CO2 + NADPH [RHEA:10116]

Pathway: pentose phosphate pathway (carbohydrate degradation) in Mycolicibacterium brumae.
